Tirmania nivea G3 v1.0 (Tirniv1)

Carbohydrate-active enzymes of this genome, by CAZy family (JGI protein ids).
Taxonomy ID: 160517
Lineage: cellular organisms; Eukaryota; Opisthokonta; Fungi; Dikarya; Ascomycota; saccharomyceta; Pezizomycotina; Pezizomycetes; Pezizales; Pezizaceae; Tirmania
PMID: 33046698, 33118170
Glycoside Hydrolases (GH) in 107 proteins; GlycosylTransferases (GT) in 68 proteins; Polysaccharide Lyases (PL) in 5 proteins; Carbohydrate Esterases (CE) in 8 proteins; Auxiliary Activitys (AA) in 38 proteins; Carbohydrate-Binding Modules (CBM) in 21 proteins

GH1 (1): 49245
GH2 (1): 703126
GH3 (9): 638567; 589557; 624051; 632595; 531826; 633459; 716655; 633160; 632562
GH5 (13): 668314; 533538; 669088; 583486; 711284; 527210; 532285; 634784; 278522; 528959; 709044; 701875; 622912
GH10 (2): 632587; 631542
GH13 (2): 712013; 289686
GH13+GH133 (1): 528578
GH15 (2): 701079; 718620
GH16 (7): 528413; 661783; 711641; 632648; 537918; 383824; 576007
GH17 (6): 566081; 576307; 527333; 665024; 108260; 638631
GH18 (3): 587337; 84621; 529547
GH20 (1): 597751
GH24 (3): 569454; 664113; 540944
GH26 (1): 631084
GH27 (2): 632064; 687803
GH28 (1): 15738
GH31 (5): 531590; 567486; 68854; 573153; 560401
GH32 (1): 529241
GH35 (3): 721182; 704294; 606125
GH36 (2): 580660; 172955
GH37 (1): 703532
GH38 (1): 665479
GH43 (1): 631043
GH47 (5): 587235; 632174; 574164; 687142; 721185
GH51 (1): 702739
GH53 (1): 568341
GH55 (2): 716641; 137671
GH63 (1): 635948
GH65+CBMnc (1): 631608
GH71 (1): 631548
GH72 (3): 618698; 631266; 624735
GH72+CBM43 (1): 108591
GH74 (1): 632599
GH76 (3): 712862; 568819; 410850
GH81 (2): 224754; 337189
GH85 (1): 687388
GH93 (1): 33095
GH95 (1): 635610
GH125 (1): 633838
GH128 (1): 603688
GH131 (1): 631617
GH132 (2): 713936; 536422
GH154 (1): 632574
GHnc (3): 707690; 40203; 700734
GT1 (5): 713400; 576980; 108797; 529927; 512450
GT2 (9): 635023; 584596; 701861; 611633; 631895; 143915; 573748; 534568; 230346
GT3 (1): 531576
GT4 (5): 570345; 347872; 585800; 634605; 539439
GT8 (4): 583776; 283588; 344512; 222364
GT15 (4): 390298; 708767; 180179; 641591
GT20 (3): 632972; 669535; 717045
GT21 (1): 532988
GT22 (5): 708353; 635111; 530840; 54472; 81889
GT24 (1): 600254
GT25 (1): 534744
GT32 (3): 526466; 605203; 209636
GT33 (1): 202258
GT34 (3): 613290; 631580; 700242
GT35 (1): 707095
GT39 (3): 21166; 442571; 270822
GT41 (1): 575124
GT48 (1): 533832
GT50 (1): 710971
GT57 (2): 633103; 593600
GT58 (1): 608490
GT59 (1): 611825
GT62 (3): 539011; 610028; 539505
GT66 (1): 546033
GT76 (1): 676488
GTnc (6): 616488; 605317; 615450; 581499; 671810; 558437
PL3 (2): 511079; 570550
PL4 (2): 597134; 19868
PL42 (1): 587975
CE4 (1): 631595
CE5 (1): 536177
CE16 (3): 363079; 571145; 602792
AA1 (3): 276133; 673595; 597114
AA2 (1): 534851
AA3 (2): 583223; 709726
AA6 (1): 532763
AA7 (1): 637805
AA8+AA3 (1): 573440
AA8+AA3+CBM1 (1): 710842
AA9 (7): 712284; 531330; 540650; 672904; 710182; 708108; 682469
AA9+CBM1 (1): 643843
AA11 (9): 578352; 47307; 538891; 721263; 539279; 705993; 531425; 505980; 533208
AA12 (1): 624635
AA14 (4): 686441; 534528; 639372; 563668
AA16 (2): 554297; 619581
AAnc (1): 645458
CBM1 (3): 594786; 710798; 634917
CBM1+GH6 (1): 714634
CBM18+CBM18 (1): 583405
CBM18+CBM18+AA5 (1): 632844
CBM18+CBM18+CBM18 (1): 681433
CBM18+CBM18+CE4 (2): 708560; 279165
CBM18+CE4 (1): 70847
CBM18+GH16 (1): 264484
CBM21 (1): 700221
CBM48 (2): 589162; 570673
CBM48+GH13 (1): 632017
CBM50 (1): 392972
CBM52+CBM52 (1): 245938